A KEGG organism pathway
Organism: Megasphaera elsdenii (Prokaryotes > Bacteria > other Bacillota > Megasphaera)
Genes are placed on KEGG's reference pathway by orthology. The organism may not use every step.

[Reactions]
Benzonitrile => Benzoate. Benzonitrile + 2 H2O <=> Benzoate + Ammonia (R05591, EC 3.5.5.1). Catalysed by nitrilase: MELS_1676.
3-Hydroxy-5-oxohexanoate => 3-Hydroxy-5-oxohexanoyl-CoA. 3-Hydroxy-5-oxohexanoate + Acetyl-CoA <=> 3-Hydroxy-5-oxohexanoyl-CoA + Acetate (R07832, EC 2.8.3.8). Catalysed by acetate CoA/acetoacetate CoA-transferase alpha subunit: MELS_0034; acetate CoA/acetoacetate CoA-transferase beta subunit: MELS_0033.

Name of this pathway: Aminobenzoate degradation - Megasphaera elsdenii
KEGG pathway med00627
Class: Metabolism > Xenobiotics biodegradation and metabolism
